Aromatic Acid Breakdown in Pseudogulbenkiania subflava DSM 22618
Subsystem of EMBL GEMs Pseudogulbenkiania subflava DSM 22618, a genome-scale metabolic model of Pseudogulbenkiania subflava DSM 22618. It holds 3 reactions and 4 genes.
The model file names no subsystems; reactions are grouped by the subsystem or pathway that their identifiers have in BiGG, VMH, KEGG or MetaCyc, so a group may be only a fragment of its pathway.

1. HPA permease (3HOXPACt2pp)
   H+ [periplasm] + 3 Hydroxyphenylacetic acid [periplasm] => H+ [cytosol] + 3 Hydroxyphenylacetic acid [cytosol]
   Genes: WP_085277047.1 or WP_085277213.1

2. HPA monooxygenase (3HPAOX), EC 1.14.14.9
   H+ + NADH + O2 + 3 Hydroxyphenylacetic acid => H2O + NAD+ + 3-4-Dihydroxyphenylacetate  (cytosol)

3. Phenylacetic acid transport via outer membrane porin (PACt1)
   Phenylacetic acid [extracellular space] <=> Phenylacetic acid [periplasm]
   Genes: WP_085274912.1 or WP_085276424.1

Genes: WP_085277047.1, WP_085277213.1, WP_085274912.1, WP_085276424.1